A KEGG organism pathway
Organism: Treponema ruminis (Prokaryotes > Bacteria > Spirochaetota > Treponema)
The steps and any description are KEGG's general ones. This genome's genes are matched to them by orthology.

## Reaction sequence 1 (genes listed for only part of it)
1) L-Aspartate => Iminoaspartate. L-Aspartate + NAD+ <=> Iminoaspartate + NADH + H+ (R07410, EC 1.4.1.21). Catalysed by aspartate dehydrogenase: DYE50_12295. Alternatively: L-Aspartate + NADP+ <=> Iminoaspartate + NADPH + H+ (R07407, EC 1.4.1.21). Catalysed by aspartate dehydrogenase: DYE50_12295.
2) Iminoaspartate => Quinolinate. Reaction R04292. No gene is listed for this step.
3) Quinolinate => Nicotinate D-ribonucleotide. Reaction R03348. No gene is listed for this step.
4) Nicotinate D-ribonucleotide <=> Deamino-NAD+. ATP + Nicotinate D-ribonucleotide <=> Diphosphate + Deamino-NAD+ (R03005, EC 2.7.7.18). Catalysed by nicotinate-nucleotide adenylyltransferase: nadD (DYE50_09100).
5) Deamino-NAD+ => NAD+. ATP + Deamino-NAD+ + Ammonia <=> AMP + Diphosphate + NAD+ (R00189, EC 6.3.1.5). Catalysed by NAD+ synthase: nadE (DYE50_00555).

## Further reactions
* Nicotinate D-ribonucleotide <=> Nicotinate. Nicotinate D-ribonucleotide + Diphosphate + ADP + Orthophosphate <=> Nicotinate + 5-Phospho-alpha-D-ribose 1-diphosphate + ATP + H2O + H+ (R01724, EC 6.3.4.21). Catalysed by nicotinate phosphoribosyltransferase: DYE50_10010.
* Nicotinate D-ribonucleotide => Nicotinate D-ribonucleoside. Nicotinate D-ribonucleotide + H2O <=> Nicotinate D-ribonucleoside + Orthophosphate (R03346, EC 3.1.3.5). Catalysed by 5'-nucleotidase: DYE50_12280; 5'/3'-nucleotidase: DYE50_04275; 5'-nucleotidase / UDP-sugar diphosphatase: DYE50_08605.
* Nicotinate D-ribonucleoside <=> Nicotinate. Nicotinate D-ribonucleoside + Orthophosphate <=> Nicotinate + alpha-D-Ribose 1-phosphate + H+ (R02295, EC 2.4.2.1). Catalysed by purine-nucleoside phosphorylase: deoD (DYE50_09445).
* Deamino-NAD+ => Nicotinate D-ribonucleotide. Deamino-NAD+ + H2O <=> AMP + Nicotinate D-ribonucleotide (R03004, EC 3.6.1.22). Catalysed by NAD+ diphosphatase: DYE50_09565, DYE50_10265, DYE50_11155, DYE50_12385.
* NAD+ => Nicotinamide D-ribonucleotide. NAD+ + H2O <=> AMP + Nicotinamide D-ribonucleotide (R00103, EC 3.6.1.22). Catalysed by NAD+ diphosphatase: DYE50_09565, DYE50_10265, DYE50_11155, DYE50_12385.
* Nicotinamide D-ribonucleotide <=> NAD+. ATP + Nicotinamide D-ribonucleotide <=> Diphosphate + NAD+ (R00137, EC 2.7.7.18). Catalysed by nicotinate-nucleotide adenylyltransferase: nadD.
* NAD+ => NADP+. ATP + NAD+ <=> ADP + NADP+ (R00104, EC 2.7.1.23). Catalysed by NAD+ kinase: DYE50_09915.
* NAD+ => Nicotinamide. NAD+ + Histone N6-acetyl-L-lysine + H2O <=> Nicotinamide + Histone-L-lysine + O-Acetyl-ADP-ribose + H+ (R10633, EC 2.3.1.286). Catalysed by NAD-dependent protein deacetylase/lipoamidase: DYE50_08290.
* NAD+ => Nicotinamide. NAD+ + Protein N6-acetyl-L-lysine + H2O <=> Nicotinamide + Protein lysine + O-Acetyl-ADP-ribose + H+ (R10634, EC 2.3.1.286). Catalysed by NAD-dependent protein deacetylase/lipoamidase: DYE50_08290.
* NAD+ <=> NADP+. NADPH + NAD+ + H+ <=> NADP+ + NADH + H+ (R13176, EC 7.1.1.1). Catalysed by proton-translocating NAD(P)+ transhydrogenase subunit alpha: DYE50_00135, DYE50_00140; proton-translocating NAD(P)+ transhydrogenase subunit beta: DYE50_00130.
* Nicotinamide D-ribonucleotide => Nicotinamide-beta-riboside. Nicotinamide D-ribonucleotide + H2O <=> Nicotinamide-beta-riboside + Orthophosphate (R02323, EC 3.1.3.5). Catalysed by 5'-nucleotidase: DYE50_12280; 5'/3'-nucleotidase: DYE50_04275; 5'-nucleotidase / UDP-sugar diphosphatase: DYE50_08605.
* Nicotinamide-beta-riboside <=> Nicotinamide. Nicotinamide-beta-riboside + Orthophosphate <=> Nicotinamide + alpha-D-Ribose 1-phosphate (R02294, EC 2.4.2.1). Catalysed by purine-nucleoside phosphorylase: deoD.

This pathway is Nicotinate and nicotinamide metabolism - Treponema ruminis.
KEGG pathway tri00760
Class: Metabolism > Metabolism of cofactors and vitamins
